Tryptophan metabolism - Streptomyces niveus
KEGG pathway snw00380
Organism: Streptomyces niveus (Prokaryotes > Bacteria > Actinomycetota > Streptomyces)
Genes are placed on KEGG's reference pathway by orthology. The organism may not use every step.
Class: Metabolism > Amino acid metabolism

[Reactions]
- L-Tryptophan => L-Formylkynurenine. L-Tryptophan + Oxygen <=> L-Formylkynurenine (R00678, EC 1.13.11.11). Catalysed by tryptophan 2,3-dioxygenase: BBN63_15050.
- 3-Hydroxy-L-kynurenine => 3-Hydroxyanthranilate. 3-Hydroxy-L-kynurenine + H2O <=> 3-Hydroxyanthranilate + L-Alanine (R02668, EC 3.7.1.3). Catalysed by kynureninase: BBN63_15045.
- 3-Hydroxyanthranilate => Cinnavalininate. 2 3-Hydroxyanthranilate + 4 Oxygen <=> Cinnavalininate + 2 Superoxide + 2 Hydrogen peroxide + 2 H+ (R02670, EC 1.11.1.21, 1.11.1.6). Catalysed by catalase: BBN63_10695; catalase-peroxidase: BBN63_17710.
- Indole-3-acetaldehyde => Indole-3-acetate. Indole-3-acetaldehyde + NAD+ + H2O <=> Indole-3-acetate + NADH + H+ (R02678, EC 1.2.1.3). Catalysed by aldehyde dehydrogenase (NAD+): BBN63_11915, BBN63_14320, BBN63_28010, BBN63_32105, BBN63_32140, BBN63_32180.
- L-Formylkynurenine => Formylanthranilate. L-Formylkynurenine + H2O <=> Formylanthranilate + L-Alanine (R03936, EC 3.7.1.3). Catalysed by kynureninase: BBN63_15045.
- L-Kynurenine => Anthranilate. L-Kynurenine + H2O <=> Anthranilate + L-Alanine (R00987, EC 3.7.1.3). Catalysed by kynureninase: BBN63_15045.
- 2-Oxoadipate => Glutaryl-CoA. 2-Oxoadipate + CoA + NAD+ <=> Glutaryl-CoA + CO2 + NADH + H+ (R01933, EC 1.2.1.-). Catalysed by dihydrolipoyl dehydrogenase: BBN63_25720.
- Glutaryl-CoA => Crotonoyl-CoA. Glutaryl-CoA + Electron-transferring flavoprotein <=> Crotonoyl-CoA + Reduced electron-transferring flavoprotein + CO2 (R02488, EC 1.3.8.6). Catalysed by glutaryl-CoA dehydrogenase: BBN63_27795.
- Crotonoyl-CoA => (S)-3-Hydroxybutanoyl-CoA. (S)-3-Hydroxybutanoyl-CoA <=> Crotonoyl-CoA + H2O (R03026, EC 4.2.1.17). Catalysed by enoyl-CoA hydratase: BBN63_09515; 3-hydroxyacyl-CoA dehydrogenase / enoyl-CoA hydratase / 3-hydroxybutyryl-CoA epimerase: BBN63_04605.
- (S)-3-Hydroxybutanoyl-CoA => Acetoacetyl-CoA. (S)-3-Hydroxybutanoyl-CoA + NAD+ <=> Acetoacetyl-CoA + NADH + H+ (R01975, EC 1.1.1.35). Catalysed by 3-hydroxyacyl-CoA dehydrogenase / enoyl-CoA hydratase / 3-hydroxybutyryl-CoA epimerase: BBN63_04605.
- Acetoacetyl-CoA => Acetyl-CoA. 2 Acetyl-CoA <=> CoA + Acetoacetyl-CoA (R00238, EC 2.3.1.9). Catalysed by acetyl-CoA C-acetyltransferase: BBN63_04610, BBN63_09855, BBN63_21230.
- 5-Hydroxyindoleacetaldehyde => 5-Hydroxyindoleacetate. 5-Hydroxyindoleacetaldehyde + NAD+ + H2O <=> 5-Hydroxyindoleacetate + H+ + NADH (R04903, EC 1.2.1.3). Catalysed by aldehyde dehydrogenase (NAD+): BBN63_11915, BBN63_14320, BBN63_28010, BBN63_32105, BBN63_32140, BBN63_32180.
